Glycine biosynthesis in Streptomyces seoulensis

Class: Amino-acid biosynthesis. Proteins placed by automatic annotation (unreviewed entries).

Sub-pathway: glycine from L-serine
Step 1 of 1: glycine hydroxymethyltransferase (EC 2.1.2.1). Genes: glyA (D0Z67_17875, A0A4P6TX02), glyA (D0Z67_20490, A0A4P6TZK0), glyA (D0Z67_19985, A0A4V0ZZU9)
  (6R)-5,10-methylene-5,6,7,8-tetrahydrofolate + glycine + H2O = (6S)-5,6,7,8-tetrahydrofolate + L-serine [RHEA:15481]
